Organism: Paenirhizobium selenitireducens ATCC BAA-1503. Proteins placed by automatic annotation (unreviewed entries).

Sub-pathway: isocitrate from oxaloacetate
Step 1 of 2: citrate synthase (unknown stereospecificity) (EC 2.3.3.16); citrate (Si)-synthase (EC 2.3.3.1). Genes: RHIZ70_2316 (A0A376AFQ7)
  oxaloacetate + acetyl-CoA + H2O = citrate + CoA + H(+) [RHEA:16845]
Step 2 of 2: aconitate hydratase (EC 4.2.1.3); 2-methylisocitrate dehydratase (EC 4.2.1.99). Genes: RHIZ70_4426 (A0A376ALM5)
  citrate = D-threo-isocitrate [RHEA:10336]
  (2S,3R)-3-hydroxybutane-1,2,3-tricarboxylate = 2-methyl-cis-aconitate + H2O [RHEA:17941]

Sub-pathway: succinate from succinyl-CoA (ligase route)
Step 1 of 1: succinate--CoA ligase (ADP-forming) (EC 6.2.1.5); succinate--CoA ligase (GDP-forming) (EC 6.2.1.4). Genes: sucD (RHIZ70_3517, A0A376AJ22)
  succinate + ATP + CoA = succinyl-CoA + ADP + phosphate [RHEA:17661]
  GTP + succinate + CoA = succinyl-CoA + GDP + phosphate [RHEA:22120]
Step 1 of 1: succinate--CoA ligase (ADP-forming) (EC 6.2.1.5); succinate--CoA ligase (GDP-forming) (EC 6.2.1.4); malate--CoA ligase (EC 6.2.1.9). Genes: sucC (RHIZ70_3518, A0A376AJE9)
  succinate + ATP + CoA = succinyl-CoA + ADP + phosphate [RHEA:17661]
  GTP + succinate + CoA = succinyl-CoA + GDP + phosphate [RHEA:22120]
  (S)-malate + ATP + CoA = (S)-malyl-CoA + ADP + phosphate [RHEA:26193]

Sub-pathway: fumarate from succinate (eukaryal route)
Step 1 of 1: succinate dehydrogenase (EC 1.3.5.1). Genes: RHIZ70_3523 (A0A376AJ31), RHIZ70_3522 (A0A376AJ80)
  a quinone + succinate = fumarate + a quinol [RHEA:40523]

Sub-pathway: (S)-malate from fumarate
Step 1 of 1: fumarate hydratase (EC 4.2.1.2). Genes: fumC (RHIZ70_2184, A0A376AF80)
  (S)-malate = fumarate + H2O [RHEA:12460]

Not placed at a step:
Other members. Genes: RHIZ70_3524 (A0A376AJ14)

Pathway: tricarboxylic acid cycle (carbohydrate metabolism) in Paenirhizobium selenitireducens ATCC BAA-1503.
